UMP biosynthesis via salvage pathway in Marinomonas aquiplantarum

Class: Pyrimidine metabolism. Proteins placed by automatic annotation (unreviewed entries).

Sub-pathway: UMP from uracil
Step 1 of 1: uracil phosphoribosyltransferase (EC 2.4.2.9). Genes: upp (DFP76_1158, A0A366CUQ7)
  UMP + diphosphate = 5-phospho-alpha-D-ribose 1-diphosphate + uracil [RHEA:13017]
